Fatty acid beta-oxidation in Haloarcula amylolytica JCM 13557

Class: Lipid metabolism. Proteins placed by automatic annotation (unreviewed entries).

Other members. Genes: C442_06776 (M0KR82), C442_04424 (M0KSD7)
